# RNA processing > pre-mRNA splicing > U12-type-intron-specific minor spliceosome > U11 small nuclear ribonucleoprotein particle (snRNP) > protein factor (U11-59K)

Organism: Daucus carota
Source: MapMan bin assignment (PLAZA 5.0)

Genes assigned to this bin (1):
- DCAR_025229

Identifier: 16.2.4.1.3
Parent bin: RNA processing > pre-mRNA splicing > U12-type-intron-specific minor spliceosome > U11 small nuclear ribonucleoprotein particle (snRNP)
